Thiamine biosynthesis in Strawberry lethal yellows phytoplasma CPA NZSb11

Genome GCF_000397185.1 (Mycoplasmota); 1 of 11 orthologous groups present.

- ThiI, Adenylyl- and sulfurtransferase ThiI (COG0301; EC 2.8.1.4): SLY_RS01685 (WP_015637899.1, 437 aa)
  [ThiI sulfur-carrier protein]-S-sulfanyl-L-cysteine + a uridine in tRNA + 2 reduced [2Fe-2S]-[ferredoxin] + ATP + H(+) = [ThiI sulfur-carrier protein]-L-cysteine + a 4-thiouridine in tRNA + 2 oxidized [2Fe-2S]-[ferredoxin] + AMP + diphosphate
Not found in this genome: ThiC (COG0422), ThiD (COG0351), ThiS (COG2104), ThiE (COG0352), ThiG (COG2022), ThiH (COG1060), ThiL (COG0611), ThiM (COG2145), ThiN (COG1564), ThiR (COG1992)
